# Inositol phosphate metabolism - Thermococcus radiotolerans
KEGG pathway trl00562
Organism: Thermococcus radiotolerans (Prokaryotes > Archaea > Methanobacteriota > Thermococcus)
Derived from the reference map by orthology, which does not show that the pathway is active here.
Class: Metabolism > Carbohydrate metabolism

## Reactions
1D-myo-Inositol 3-phosphate => myo-Inositol. 1D-myo-Inositol 3-phosphate + H2O <=> myo-Inositol + Orthophosphate (R01187, EC 3.1.3.25). Catalysed by myo-inositol-1(or 4)-monophosphatase: A3L10_00645.
Inositol 1-phosphate => myo-Inositol. Inositol 1-phosphate + H2O <=> myo-Inositol + Orthophosphate (R01185, EC 3.1.3.25). Catalysed by myo-inositol-1(or 4)-monophosphatase: A3L10_00645.
Glycerone phosphate => D-Glyceraldehyde 3-phosphate. D-Glyceraldehyde 3-phosphate <=> Glycerone phosphate (R01015, EC 5.3.1.1). Catalysed by triosephosphate isomerase (TIM): A3L10_08500.
1D-myo-Inositol 3-phosphate => CDP-1L-myo-inositol. CTP + 1D-myo-Inositol 3-phosphate <=> Diphosphate + CDP-1L-myo-inositol (R09669, EC 2.7.7.74). Catalysed by 1L-myo-inositol 1-phosphate cytidylyltransferase / CDP-L-myo-inositol myo-inositolphosphotransferase: A3L10_06295.
CDP-1L-myo-inositol + 1D-myo-Inositol 3-phosphate => Bis(1L-myo-inositol)-3,1'-phosphate 1-phosphate. CDP-1L-myo-inositol + 1D-myo-Inositol 3-phosphate <=> CMP + Bis(1L-myo-inositol)-3,1'-phosphate 1-phosphate (R09670, EC 2.7.8.34). Catalysed by 1L-myo-inositol 1-phosphate cytidylyltransferase / CDP-L-myo-inositol myo-inositolphosphotransferase: A3L10_06295.
myo-Inositol 4-phosphate => myo-Inositol. myo-Inositol 4-phosphate + H2O <=> myo-Inositol + Orthophosphate (R01186, EC 3.1.3.25). Catalysed by myo-inositol-1(or 4)-monophosphatase: A3L10_00645.
D-Glucose 6-phosphate <=> 1D-myo-Inositol 3-phosphate (R07324, EC 5.5.1.4). Catalysed by myo-inositol-1-phosphate synthase: A3L10_06320.
